Betaine biosynthesis via choline pathway in Roseinatronobacter ekhonensis

Class: Amine and polyamine biosynthesis. Proteins placed by automatic annotation (unreviewed entries).

Sub-pathway: betaine aldehyde from choline (cytochrome c reductase route)
Step 1 of 1: choline dehydrogenase (EC 1.1.99.1). Genes: betA (ROE7235_00238, A0A3B0M313)
  choline + A = betaine aldehyde + AH2 [RHEA:17433]

Sub-pathway: betaine from betaine aldehyde
Step 1 of 1: betaine-aldehyde dehydrogenase (EC 1.2.1.8). Genes: betB (ROE7235_00237, A0A3B0MNL2)
  betaine aldehyde + NAD(+) + H2O = glycine betaine + NADH + 2 H(+) [RHEA:15305]

Not placed at a step:
Other members. Genes: betI_1 (ROE7235_00236, A0A3B0M3Y6)
